Organism: Physcomitrium patens
Source: MapMan bin assignment (MapMan 3, cosmoss V1.6)

Genes assigned to this bin (16):
Pp1s60_252V6.1, Pp1s144_51V6.1, Pp1s107_27V6.1, Pp1s232_48V6.1, Pp1s51_107V6.1, Pp1s50_178V6.1, Pp1s220_47V6.1, Pp1s409_13V6.1, Pp1s164_9V6.1, Pp1s192_31V6.1, Pp1s258_17V6.1, Pp1s5_220V6.1, Pp1s45_273V6.1, Pp1s27_245V6.1, Pp1s118_11V6.1, Pp1s222_129V6.1

MapMan bin: not assigned > no ontology > glycine rich proteins
Identifier: 35.1.40
Parent bin: not assigned > no ontology
